Streptomycin biosynthesis in Blautia massiliensis (metagenomic species pangenome msp_0141)
Subsystem of Gut microbiome atlas model msp_0141, a genome-scale metabolic model of Blautia massiliensis (metagenomic species pangenome msp_0141). It holds 7 reactions.
The model file names no subsystems; reactions are grouped by the subsystem or pathway that their identifiers have in BiGG, VMH, KEGG or MetaCyc, so a group may be only a fragment of its pathway.

1. ATP:D-glucose 6-phosphotransferase (rxn00216), EC 2.7.1.1, 2.7.1.2
   ATP + D-Glucose => ADP + D-glucose-6-phosphate  (cytosol)

2. myo-Inositol:NAD+ 2-oxidoreductase (rxn00879), EC 1.1.1.18
   NADH + H+ + 2-Inosose => NAD + L-Inositol  (cytosol)

3. 1D-myo-Inositol 3-phosphate phosphahydrolase (rxn00883), EC 3.1.3.25
   H2O + Inositol 3-phosphate => Phosphate + H+ + L-Inositol  (cytosol)

4. dTTP:alpha-D-glucose-1-phosphate thymidylyltransferase (rxn01675), EC 2.7.7.24, 2.7.7.33
   Glucose-1-phosphate + TTP <=> PPi + dTDPglucose  (cytosol)

5. dTDPglucose 4,6-hydro-lyase (rxn01997), EC 4.2.1.46
   dTDPglucose => H2O + dTDP-4-oxo-6-deoxy-D-glucose  (cytosol)

6. dTDP-4-dehydro-6-deoxy-D-glucose 3,5-epimerase (rxn02000), EC 5.1.3.13
   dTDP-4-oxo-6-deoxy-D-glucose <=> dTDP-4-oxo-L-rhamnose  (cytosol)

7. dTDP-6-deoxy-L-mannose:NADP+ 4-oxidoreductase (rxn02003), EC 1.1.1.133
   NADPH + H+ + dTDP-4-oxo-L-rhamnose => NADP + dTDP-rhamnose  (cytosol)